EMBL GEMs Pseudomonas balearica DSM 6083 DSM6083 SP1402: Transport, extracellular
Organism: Pseudomonas balearica DSM 6083 DSM6083 SP1402
36 reactions and 34 genes.
The model file names no subsystems; reactions are grouped by the subsystem or pathway that their identifiers have in BiGG, VMH, KEGG or MetaCyc, so a group may be only a fragment of its pathway.

1. Acetoacetate transport via proton symport
   Acetoacetate [extracellular space] + H+ [extracellular space] <=> Acetoacetate [cytosol] + H+ [cytosol]
   Genes: CL52_RS16865

2. Acetaldehyde reversible transport
   Acetaldehyde [extracellular space] <=> Acetaldehyde [cytosol]
   Genes: none (spontaneous)

3. Adenine transport in via proton symport
   Adenine [extracellular space] + H+ [extracellular space] => Adenine [cytosol] + H+ [cytosol]
   Genes: CL52_RS18965

4. L alanine reversible transport via proton symport
   L-Alanine [extracellular space] + H+ [extracellular space] <=> L-Alanine [cytosol] + H+ [cytosol]
   Genes: CL52_RS09275 or CL52_RS12705 or CL52_RS19435

5. Alanine-Sodium symporter
   L-Alanine [extracellular space] + Sodium [extracellular space] => L-Alanine [cytosol] + Sodium [cytosol]
   Genes: CL52_RS09275

6. L arganine reversible transport via proton symport
   L-Arginine [extracellular space] + H+ [extracellular space] => L-Arginine [cytosol] + H+ [cytosol]
   Genes: CL52_RS10635

7. Butyrate transport via proton symport, reversible
   Butyrate (n-C4:0) [extracellular space] + H+ [extracellular space] <=> Butyrate (n-C4:0) [cytosol] + H+ [cytosol]
   Genes: CL52_RS16865

8. Benzoate transport (diffusion)
   Benzoate [extracellular space] <=> Benzoate [cytosol]
   Genes: none (spontaneous)

9. Lysine/Cadaverine antiporter
   1,5-Diaminopentane [cytosol] + H+ [extracellular space] + L-Lysine [extracellular space] => H+ [cytosol] + L-Lysine [cytosol] + 1,5-Diaminopentane [extracellular space]

10. Choline transport via proton symport
   Choline [extracellular space] + H+ [extracellular space] <=> Choline [cytosol] + H+ [cytosol]
   Genes: CL52_RS11730

11. CO2 transporter via diffusion
   CO2 [extracellular space] <=> CO2 [cytosol]
   Genes: none (spontaneous)

12. D lactate transport via proton symport
   H+ [extracellular space] + D-Lactate [extracellular space] <=> H+ [cytosol] + D-Lactate [cytosol]
   Genes: CL52_RS16090

13. Glyceraldehyde facilitated diffusion
   D-Glyceraldehyde [extracellular space] <=> D-Glyceraldehyde [cytosol]
   Genes: CL52_RS12485

14. Glycerol transport via channel
   Glycerol [cytosol] <=> Glycerol [extracellular space]
   Genes: CL52_RS12485

15. Glycine reversible transport via proton symport
   Glycine [extracellular space] + H+ [extracellular space] <=> Glycine [cytosol] + H+ [cytosol]
   Genes: CL52_RS09275 or CL52_RS12705

16. Guanine reversible transport via proton symport
   Guanine [extracellular space] + H+ [extracellular space] => Guanine [cytosol] + H+ [cytosol]
   Genes: CL52_RS18965

17. H2O transport via diffusion
   H2O [extracellular space] <=> H2O [cytosol]
   Genes: none (spontaneous)

18. H2St
   Hydrogen sulfide [extracellular space] <=> Hydrogen sulfide [cytosol]
   Genes: none (spontaneous)

19. Potassium reversible transport  via proton symport
   H+ [extracellular space] + Potassium [extracellular space] => H+ [cytosol] + Potassium [cytosol]
   Genes: CL52_RS05435 or CL52_RS07565

20. Maltopentaose transport via ABC system
   ATP [cytosol] + H2O [cytosol] + Maltopentaose [extracellular space] => ADP [cytosol] + H+ [cytosol] + Maltopentaose [cytosol] + Phosphate [cytosol]
   Genes: malK and malG and WP_043221871.1 and malE and CL52_RS16535

21. Maltotetraose transport via ABC system, EC 3.6.3
   ATP [cytosol] + H2O [cytosol] + Maltotetraose [extracellular space] => ADP [cytosol] + H+ [cytosol] + Maltotetraose [cytosol] + Phosphate [cytosol]
   Genes: malK and malG and WP_043221871.1 and malE and CL52_RS16535

22. Sodium proton antiporter  HNA is 11
   Sodium [cytosol] + H+ [extracellular space] => H+ [cytosol] + Sodium [extracellular space]
   Genes: CL52_RS12800 or nhaA or CL52_RS12795 or CL52_RS12810 or CL52_RS12815 or CL52_RS12820 or CL52_RS18310

23. Sodium proton antiporter (H:NA is 1.5)
   2 Sodium [cytosol] + 3 H+ [extracellular space] => 3 H+ [cytosol] + 2 Sodium [extracellular space]
   Genes: CL52_RS10155

24. Ammonia reversible transport
   Ammonium [extracellular space] <=> Ammonium [cytosol]
   Genes: CL52_RS02290 (can also be spontaneous)

25. O2 transport  diffusion
   O2 [extracellular space] <=> O2 [cytosol]
   Genes: none (spontaneous)

26. Phosphate reversible transport via symport
   H+ [extracellular space] + Phosphate [extracellular space] <=> H+ [cytosol] + Phosphate [cytosol]
   Genes: CL52_RS19190 or CL52_RS11920

27. L proline reversible transport via proton symport
   H+ [extracellular space] + L-Proline [extracellular space] <=> H+ [cytosol] + L-Proline [cytosol]
   Genes: CL52_RS12585

28. Na+/Proline-L symporter
   Sodium [extracellular space] + L-Proline [extracellular space] => Sodium [cytosol] + L-Proline [cytosol]
   Genes: putP

29. L-serine via sodium symport
   Sodium [extracellular space] + L-Serine [extracellular space] => Sodium [cytosol] + L-Serine [cytosol]
   Genes: sstT

30. SO4t4 2
   2 Sodium [extracellular space] + Sulfate [extracellular space] => 2 Sodium [cytosol] + Sulfate [cytosol]
   Genes: CL52_RS05800

31. Spermidine transport out via proton antiport
   Spermidine [cytosol] + H+ [extracellular space] => H+ [cytosol] + Spermidine [extracellular space]
   Genes: CL52_RS17260

32. Succinate transport via proton symport
   H+ [extracellular space] + Succinate [extracellular space] <=> H+ [cytosol] + Succinate [cytosol]
   Genes: CL52_RS19410

33. L-threonine  via sodium symport
   Sodium [extracellular space] + L-Threonine [extracellular space] => Sodium [cytosol] + L-Threonine [cytosol]
   Genes: sstT

34. Uracil transport via facilated diffusion
   Uracil [extracellular space] <=> Uracil [cytosol]
   Genes: CL52_RS05085

35. Urea transport via facilitate diffusion
   Urea [extracellular space] <=> Urea [cytosol]
   Genes: CL52_RS12485

36. Xanthosine transport in via proton symport
   H+ [extracellular space] + Xanthosine [extracellular space] <=> H+ [cytosol] + Xanthosine [cytosol]

Genes: CL52_RS16865, CL52_RS18965, CL52_RS09275, CL52_RS12705, CL52_RS19435, CL52_RS10635, CL52_RS11730, CL52_RS16090, CL52_RS12485, CL52_RS05435, CL52_RS07565, malK, malG, WP_043221871.1, malE, CL52_RS16535, CL52_RS12800, nhaA, CL52_RS12795, CL52_RS12810, CL52_RS12815, CL52_RS12820, CL52_RS18310, CL52_RS10155, CL52_RS02290, CL52_RS19190, CL52_RS11920, CL52_RS12585, putP, sstT, CL52_RS05800, CL52_RS17260, CL52_RS19410, CL52_RS05085